Organism: Marchantia polymorpha
Source: MapMan bin assignment (MapMan store resource 538)

Systemic acquired resistance (6):
mapoly0018s0017 mapoly0026s0039 mapoly0033s0116 mapolyy_b0001 mapoly0017s0019 mapoly0152s0014

MapMan bin: External stimuli response > pathogen > defense mechanisms
Identifier: 26.9.3
Parent bin: External stimuli response > pathogen
Child terms with annotated genes: External stimuli response > pathogen > defense mechanisms > systemic acquired resistance (SAR) (6)
